pyridoxal 5'-phosphate biosynthesis II

Organism: Arabidopsis thaliana Ler
Source: LerCyc enzyme list, placed on PMN pathways by enzyme name (computationally predicted pathway/genome database)

Identifier: PWY-6466
Synonyms: vitamin B6 biosynthesis
Pathway class: Vitamin B6 Biosynthesis
Linked pathways: pyridoxal 5'-phosphate -> 4-amino-2-methyl-5-diphosphomethylpyrimidine biosynthesis II; D-glyceraldehyde 3-phosphate -> Glycolysis; D-ribose 5-phosphate -> pentose phosphate pathway (non-oxidative branch); L-glutamine -> L-glutamine biosynthesis I
Evidence in the reference record: experimental
References: PMID 20919991, 15771487, 16157873, 19523954, 14764090, 12271461, 12649274, 9791124

Summary (from the reference record of this pathway):
Pyridoxal-5'-phosphate (PLP, vitamin B6) is an essential cofactor in all living systems [PMID 7748903]. It plays an important role in amino acid and carbohydrate metabolism and has also been implicated in singlet oxygen resistance [PMID 11701851]. Some anaerobic bacteria, such as E. coli, synthsize pyridoxal 5'-phosphate from D-erythrose-4-phosphate and 1-deoxy-D-xylulose 5-phosphate in a multistep pathway, as described in pyridoxal 5'-phosphate biosynthesis I in MetaCyc. However, most bacteria, as well as archaebacteria, fungi, and plants synthesize PLP in a single complex reaction, as described in here. The reaction is catalyzed by the pyridoxal 5'-phosphate synthase complex, a dimeric complex that includes two different subunits [PMID 16030023]. The glutamine hydrolase subunit (encoded by pdxT) catalyzes the hydrolysis of L-glutamine, producing L-glutamate and ammonia [PMID 14585832]. The ammonia is not released from the enzyme - instead, it is channeled to the active site of the synthase subunit (pdxS) by a 100Å tunnel. The synthase subunit (Pdx1, pdxS) condenses the ammonium with D-ribose-5-phosphate and D-glyceraldehyde-3-phosphate in a complex series of reactions and produces pyridoxal 5'-phosphate [PMID 18271580]. The purified proteins have been used in vitro in a reconstituted system [PMID 15771487], and a detailed model for the enzyme's mechanism has been suggested [PMID 17189272, 18271580, 18260082, 18516049].

Reaction steps:
1. aldehydo-D-ribose 5-phosphate + D-glyceraldehyde 3-phosphate + L-glutamine => H+ + pyridoxal 5'-phosphate + L-glutamate + phosphate + 3 H2O (EC 4.3.3.6; RXN-11322)
   enzyme: pyridoxal 5'-phosphate synthase, encoded by GENE-AXX17_AT5G59980, GENE-AXX17_AT3G16850, GENE-AXX17_AT2G35080, GENE-AXX17_AT5G00450

Genes (4): GENE-AXX17_AT5G59980, GENE-AXX17_AT3G16850, GENE-AXX17_AT2G35080, GENE-AXX17_AT5G00450
